# Biosynthesis of unsaturated fatty acids - Lutzomyia longipalpis
KEGG pathway lll01040
Organism: Lutzomyia longipalpis (Eukaryotes > Animals > Insects > Diptera)
The steps and any description are KEGG's general ones. This genome's genes are matched to them by orthology.
Only part of this genome's gene assignments is listed here.
Class: Metabolism > Lipid metabolism

[beta-Oxidation, peroxisome, VLCFA (module M00861, complete in this genome)]
1) (6Z,9Z,12Z,15Z,18Z,21Z)-Tetracosahexaenoyl-CoA => (2E,6Z,9Z,12Z,15Z,18Z,21Z)-Tetracosaheptaenoyl-CoA. (6Z,9Z,12Z,15Z,18Z,21Z)-Tetracosahexaenoyl-CoA + Oxygen <=> (2E,6Z,9Z,12Z,15Z,18Z,21Z)-Tetracosaheptaenoyl-CoA + Hydrogen peroxide (R07934, EC 1.3.3.6). Catalysed by acyl-CoA oxidase: 129788988, ACOX1 (129792591).
2) (2E,6Z,9Z,12Z,15Z,18Z,21Z)-Tetracosaheptaenoyl-CoA => (3R,6Z,9Z,12Z,15Z,18Z,21Z)-3-Hydroxytetracosahexaenoyl-CoA. (3R,6Z,9Z,12Z,15Z,18Z,21Z)-3-Hydroxytetracosahexaenoyl-CoA <=> (2E,6Z,9Z,12Z,15Z,18Z,21Z)-Tetracosaheptaenoyl-CoA + H2O (R07935, EC 4.2.1.119). Catalysed by (3R)-3-hydroxyacyl-CoA dehydrogenase / 3a,7a,12a-trihydroxy-5b-cholest-24-enoyl-CoA hydratase / enoyl-CoA hydratase 2: 129787534.
3) (3R,6Z,9Z,12Z,15Z,18Z,21Z)-3-Hydroxytetracosahexaenoyl-CoA => (6Z,9Z,12Z,15Z,18Z,21Z)-3-Oxotetracosahexaenoyl-CoA. (3R,6Z,9Z,12Z,15Z,18Z,21Z)-3-Hydroxytetracosahexaenoyl-CoA + NAD+ <=> (6Z,9Z,12Z,15Z,18Z,21Z)-3-Oxotetracosahexaenoyl-CoA + NADH + H+ (R07936, EC 1.1.1.-). Catalysed by (3R)-3-hydroxyacyl-CoA dehydrogenase / 3a,7a,12a-trihydroxy-5b-cholest-24-enoyl-CoA hydratase / enoyl-CoA hydratase 2: 129787534.
4) (6Z,9Z,12Z,15Z,18Z,21Z)-3-Oxotetracosahexaenoyl-CoA => (4Z,7Z,10Z,13Z,16Z,19Z)-Docosahexaenoyl-CoA. (4Z,7Z,10Z,13Z,16Z,19Z)-Docosahexaenoyl-CoA + Acetyl-CoA <=> CoA + (6Z,9Z,12Z,15Z,18Z,21Z)-3-Oxotetracosahexaenoyl-CoA (R07937, EC 2.3.1.176). Catalysed by sterol carrier protein 2: ScpX (129790545).
5) New starting compound: (6Z,9Z,12Z,15Z,18Z)-Tetracosapentaenoyl-CoA => (2E,6Z,9Z,12Z,15Z,18Z)-Tetracosahexaenoyl-CoA. (6Z,9Z,12Z,15Z,18Z)-Tetracosapentaenoyl-CoA + Oxygen <=> (2E,6Z,9Z,12Z,15Z,18Z)-Tetracosahexaenoyl-CoA + Hydrogen peroxide (R07950, EC 1.3.3.6). Catalysed by acyl-CoA oxidase: 129788988, ACOX1.
6) (2E,6Z,9Z,12Z,15Z,18Z)-Tetracosahexaenoyl-CoA => (3R,6Z,9Z,12Z,15Z,18Z)-3-Hydroxytetracosapentaenoyl-CoA. (3R,6Z,9Z,12Z,15Z,18Z)-3-Hydroxytetracosapentaenoyl-CoA <=> (2E,6Z,9Z,12Z,15Z,18Z)-Tetracosahexaenoyl-CoA + H2O (R07951, EC 4.2.1.119). Catalysed by (3R)-3-hydroxyacyl-CoA dehydrogenase / 3a,7a,12a-trihydroxy-5b-cholest-24-enoyl-CoA hydratase / enoyl-CoA hydratase 2: 129787534.
7) (3R,6Z,9Z,12Z,15Z,18Z)-3-Hydroxytetracosapentaenoyl-CoA => (6Z,9Z,12Z,15Z,18Z)-3-Oxotetracosapentaenoyl-CoA. (3R,6Z,9Z,12Z,15Z,18Z)-3-Hydroxytetracosapentaenoyl-CoA + NAD+ <=> (6Z,9Z,12Z,15Z,18Z)-3-Oxotetracosapentaenoyl-CoA + NADH + H+ (R07952, EC 1.1.1.-). Catalysed by (3R)-3-hydroxyacyl-CoA dehydrogenase / 3a,7a,12a-trihydroxy-5b-cholest-24-enoyl-CoA hydratase / enoyl-CoA hydratase 2: 129787534.
8) (6Z,9Z,12Z,15Z,18Z)-3-Oxotetracosapentaenoyl-CoA => (4Z,7Z,10Z,13Z,16Z)-Docosapentaenoyl-CoA. (4Z,7Z,10Z,13Z,16Z)-Docosapentaenoyl-CoA + Acetyl-CoA <=> CoA + (6Z,9Z,12Z,15Z,18Z)-3-Oxotetracosapentaenoyl-CoA (R07953, EC 2.3.1.176). Catalysed by sterol carrier protein 2: ScpX.

[Further reactions]
  Palmitoyl-CoA => 3-Oxostearoyl-CoA + CO2 + CoA. Malonyl-CoA + Palmitoyl-CoA <=> 3-Oxostearoyl-CoA + CoA + CO2 (R07758, EC 2.3.1.199). Catalysed by elongation of very long chain fatty acids protein 6: Baldspot (129792811).
  3-Oxostearoyl-CoA + NADPH + H+ => NADP+ + 3-Hydroxyoctadecanoyl-CoA. 3-Oxostearoyl-CoA + NADPH + H+ <=> 3-Hydroxyoctadecanoyl-CoA + NADP+ (R07759, EC 1.1.1.330). Catalysed by 17beta-estradiol 17-dehydrogenase / very-long-chain 3-oxoacyl-CoA reductase: spidey (129790728).
  3-Hydroxyoctadecanoyl-CoA => (2E)-Octadecenoyl-CoA. 3-Hydroxyoctadecanoyl-CoA <=> (2E)-Octadecenoyl-CoA + H2O (R07760, EC 4.2.1.134). Catalysed by very-long-chain (3R)-3-hydroxyacyl-CoA dehydratase: Hacd2 (129793786).
  NADPH + H+ + (2E)-Octadecenoyl-CoA => Stearoyl-CoA. (2E)-Octadecenoyl-CoA + NADPH + H+ <=> Stearoyl-CoA + NADP+ (R07761, EC 1.3.1.93). Catalysed by very-long-chain enoyl-CoA reductase: Sc2 (129795978).

[Other genes on the map]
  129795711: elongation of very long chain fatty acids protein 2 [K10205; EC 2.3.1.199]
  129797304: elongation of very long chain fatty acids protein 1-like isoform X1 [K10250; EC 2.3.1.199]

[Modules complete in this genome]
  Fatty acid elongation in endoplasmic reticulum (M00415)
  beta-Oxidation, peroxisome, VLCFA (M00861)
